Phosphatidylinositol signaling pathway in Opisthorchis viverrini

Class: Signal transduction. Proteins placed by automatic annotation (unreviewed entries).

Other members. Genes: T265_14314 (A0A074ZGV4), X801_00892 (A0A1S8X921)
